MapMan bin: Carbohydrate metabolism > sucrose metabolism > biosynthesis > cytosolic triose-phosphate isomerase
Species: Marchantia polymorpha
Database: MapMan bin assignment (PLAZA 5.0)
Identifier: 3.1.2.1
Parent bin: Carbohydrate metabolism > sucrose metabolism > biosynthesis

Genes assigned to this bin (1):
- Mapoly0042s0045
